Anthocyanin biosynthesis in Secundilactobacillus pentosiphilus
Subsystem of Lactobacillus sp. IWT25 strain IWT25 (Tjmoutinho/Lactobacillus), a genome-scale metabolic model of Secundilactobacillus pentosiphilus. It holds 6 reactions and 1 gene.
The model file names no subsystems; reactions are grouped by the subsystem or pathway that their identifiers have in BiGG, VMH, KEGG or MetaCyc, so a group may be only a fragment of its pathway.

reaction | equation | compartment | EC | gene rule | PMID
hydroxycinnamoyl-CoA:anthocyanidin 3,5-diglucoside 5-O-glucoside-6'''-O-hydroxycinnamoyltransferase | 4-Coumaroyl-CoA + Pelargonin ⇌ CoA + Pelargonidin 3-O-beta-D-glucoside 5-O-(6-coumaroyl-beta-D-glucoside) | cytosol | 2.3.1.153 | 1714682_._3_._peg_._1574 | -
hydroxycinnamoyl-CoA:anthocyanidin 3,5-diglucoside 5-O-glucoside-6'''-O-hydroxycinnamoyltransferase | Caffeoyl-CoA + Cyanin ⇌ CoA + Cyanidin 3-glucoside 5-caffeoylglucoside | cytosol | 2.3.1.153 | 1714682_._3_._peg_._1574 | -
hydroxycinnamoyl-CoA:anthocyanidin 3,5-diglucoside 5-O-glucoside-6'''-O-hydroxycinnamoyltransferase | Caffeoyl-CoA + Delphin ⇌ CoA + Delphinidin 3-glucoside 5-caffoyl-glucoside | cytosol | 2.3.1.153 | 1714682_._3_._peg_._1574 | -
hydroxycinnamoyl-CoA:anthocyanidin 3,5-diglucoside 5-O-glucoside-6'''-O-hydroxycinnamoyltransferase | 4-Coumaroyl-CoA + Delphin ⇌ CoA + Delphinidin 3-O-beta-D-glucoside 5-O-(6-coumaroyl-beta-D-glucoside) | cytosol | 2.3.1.153 | 1714682_._3_._peg_._1574 | -
hydroxycinnamoyl-CoA:anthocyanidin 3,5-diglucoside 5-O-glucoside-6'''-O-hydroxycinnamoyltransferase | Caffeoyl-CoA + Pelargonin ⇌ CoA + Pelargonidin 3-glucoside 5-caffeoylglucoside | cytosol | 2.3.1.153 | 1714682_._3_._peg_._1574 | -
hydroxycinnamoyl-CoA:anthocyanidin 3,5-diglucoside 5-O-glucoside-6'''-O-hydroxycinnamoyltransferase | 4-Coumaroyl-CoA + Cyanin ⇌ CoA + Cyanidin 3-O-beta-D-glucoside 5-O-(6-coumaroyl-beta-D-glucoside) | cytosol | 2.3.1.153 | 1714682_._3_._peg_._1574 | -